One subsystem of EMBL GEMs Sinorhizobium medicae WSM419, a genome-scale metabolic model of Sinorhizobium medicae WSM419: 29 reactions and 22 genes.
The model file names no subsystems; reactions are grouped by the subsystem or pathway that their identifiers have in BiGG, VMH, KEGG or MetaCyc, so a group may be only a fragment of its pathway.

1. Murein D,D-endopeptidase (murein5px4p) (periplasm)
   H2O + Two disacharide linked murein units, pentapeptide crosslinked tetrapeptide (A2pm->D-ala) (middle of chain) => Two linked disacharide pentapeptide and tetrapeptide murein units (uncrosslinked, middle of chain)  (periplasm)
   Genes: YP_001329023.1

2. Murein D,D-endopeptidase (murein4px4px4p) (periplasm)
   H2O + Three disacharide linked murein units (tetrapeptide crosslinked tetrapeptide (A2pm->D-ala) & tetrapeptide corsslinked tetrapeptide (A2pm->D-ala)) (middle of chain) => Three disacharide linked murein units (tetrapeptide crosslinked tetrapeptide (A2pm->D-ala), one uncrosslinked tetrapaptide) (middle of chain)  (periplasm)
   Genes: YP_001329023.1

3. Murein lytic transglycosylase (murein4px4p4p) (periplasm)
   Three disacharide linked murein units (tetrapeptide crosslinked tetrapeptide (A2pm->D-ala), one uncrosslinked tetrapaptide) (middle of chain) => N-Acetyl-D-glucosamine(anhydrous)N-Acetylmuramyl-tetrapeptide + Two disacharide linked murein units, tetrapeptide corsslinked tetrapeptide (A2pm->D-ala) (middle of chain)  (periplasm)
   Genes: YP_001314916.1 or YP_001314920.1 or YP_001326363.1 or YP_001328373.1 or YP_001328876.1 or YP_001329089.1

4. N-Acetyl-D-glucosamine(anhydrous)N-Acetylmuramyl-tetrapeptide amidase (periplasm)
   N-Acetyl-D-glucosamine(anhydrous)N-Acetylmuramyl-tetrapeptide + H2O => L-alanine-D-glutamate-meso-2,6-diaminoheptanedioate-D-alanine + N-Acetyl-D-glucosamine(anhydrous)N-Acetylmuramic acid  (periplasm)
   Genes: YP_001326647.1

5. Tetrapeptide (LalaDgluMdapDala) transport via ABC system (periplasm)
   ATP [cytosol] + H2O [cytosol] + L-alanine-D-glutamate-meso-2,6-diaminoheptanedioate-D-alanine [periplasm] => L-alanine-D-glutamate-meso-2,6-diaminoheptanedioate-D-alanine [cytosol] + ADP [cytosol] + H+ [cytosol] + Phosphate [cytosol]
   Genes: YP_001313415.1 and YP_001313416.1 and YP_001313417.1 and YP_001314324.1 and YP_001328521.1

6. Tetrapeptide L,D-carboxypeptidase
   L-alanine-D-glutamate-meso-2,6-diaminoheptanedioate-D-alanine + H2O => L-alanine-D-glutamate-meso-2,6-diaminoheptanedioate + D-Alanine  (cytosol)

7. L-alanyl-gamma-D-glutamyl-meso-diaminopimelate hydrolase
   L-alanine-D-glutamate-meso-2,6-diaminoheptanedioate + H2O => Meso-2,6-Diaminoheptanedioate + L-alanine-D-glutamate  (cytosol)

8. L-alanyl-gamma-glutamate epimerase, EC 5.1.1.20
   L-alanine-D-glutamate <=> L-alanine-L-glutamate  (cytosol)
   Genes: YP_001327232.1

9. L-alanyl-gamma-L-glutamate peptidase, EC 3.4.13.18
   L-alanine-L-glutamate + H2O => L-Alanine + L-Glutamate  (cytosol)

10. UDP-N-acetylmuramate:L-alanyl-gamma-D-glutamyl-meso-diaminopimelate ligase
   L-alanine-D-glutamate-meso-2,6-diaminoheptanedioate + ATP + UDP-N-acetylmuramate => ADP + H+ + Phosphate + UDP-N-acetylmuramoyl-L-alanyl-D-gamma-glutamyl-meso-2,6-diaminopimelate  (cytosol)

11. GlcNAc-anhMurNAc tetrapeptide transport in via proton symport (periplasm)
   N-Acetyl-D-glucosamine(anhydrous)N-Acetylmuramyl-tetrapeptide [periplasm] + H+ [periplasm] => N-Acetyl-D-glucosamine(anhydrous)N-Acetylmuramyl-tetrapeptide [cytosol] + H+ [cytosol]

12. N-Acetyl-D-glucosamine(anhydrous)N-Acetylmuramyl-tetrapeptide amidase
   N-Acetyl-D-glucosamine(anhydrous)N-Acetylmuramyl-tetrapeptide + H2O => L-alanine-D-glutamate-meso-2,6-diaminoheptanedioate-D-alanine + N-Acetyl-D-glucosamine(anhydrous)N-Acetylmuramic acid  (cytosol)
   Genes: YP_001327772.1

13. N-Acetyl-D-glucosamine(anhydrous)N-Acetylmuramyl beta -1,4-N-acetylglucosaminidase
   N-Acetyl-D-glucosamine(anhydrous)N-Acetylmuramic acid + H2O => N-Acetyl-D-glucosamine + 1,6-anhydrous-N-Acetylmuramate  (cytosol)
   Genes: YP_001326846.1

14. N-acetylglucosamine kinase, EC 2.7.1.59
   N-Acetyl-D-glucosamine + ATP => N-Acetyl-D-glucosamine 6-phosphate + ADP + H+  (cytosol)
   Genes: YP_001329068.1

15. 1,6-anhydrous-N-Acetylmuramate kinase
   1,6-anhydrous-N-Acetylmuramate + ATP + H2O => N-acetylmuramate 6-phosphate + ADP + H+  (cytosol)
   Genes: YP_001327152.1

16. N-Acetyl-D-glucosamine(anhydrous)N-Acetylmuramyl-tetrapeptide L,D-carboxypeptidase
   N-Acetyl-D-glucosamine(anhydrous)N-Acetylmuramyl-tetrapeptide + H2O => D-Alanine + N-Acetyl-D-glucosamine(anhydrous)N-Acetylmuramyl-tripeptide  (cytosol)

17. N-Acetyl-D-glucosamine(anhydrous)N-Acetylmuramyl-tripeptide amidase
   N-Acetyl-D-glucosamine(anhydrous)N-Acetylmuramyl-tripeptide + H2O => L-alanine-D-glutamate-meso-2,6-diaminoheptanedioate + N-Acetyl-D-glucosamine(anhydrous)N-Acetylmuramic acid  (cytosol)
   Genes: YP_001327772.1

18. N-Acetyl-D-glucosamine(anhydrous)N-Acetylmuramyl-tripeptide beta -1,4-N-acetylglucosaminidase
   N-Acetyl-D-glucosamine(anhydrous)N-Acetylmuramyl-tripeptide + H2O => N-Acetyl-D-glucosamine + 1,6-anhydrous-N-Acetylmuramyl-tripeptide  (cytosol)
   Genes: YP_001326846.1

19. Anhydrous-N-Acetylmuramyl-tripeptide amidase
   1,6-anhydrous-N-Acetylmuramyl-tripeptide + H2O => L-alanine-D-glutamate-meso-2,6-diaminoheptanedioate + 1,6-anhydrous-N-Acetylmuramate  (cytosol)
   Genes: YP_001327772.1

20. N-Acetyl-D-glucosamine(anhydrous)N-Acetylmuramyl-tetrapeptide beta -1,4-N-acetylglucosaminidase
   N-Acetyl-D-glucosamine(anhydrous)N-Acetylmuramyl-tetrapeptide + H2O => N-Acetyl-D-glucosamine + 1,6-anhydrous-N-Acetylmuramyl-tetrapeptide  (cytosol)
   Genes: YP_001326846.1

21. Anhydrous-N-Acetylmuramyl-tetrapeptide amidase
   1,6-anhydrous-N-Acetylmuramyl-tetrapeptide + H2O => L-alanine-D-glutamate-meso-2,6-diaminoheptanedioate-D-alanine + 1,6-anhydrous-N-Acetylmuramate  (cytosol)
   Genes: YP_001327772.1

22. Murein D,D-endopeptidase (murein4px4p) (periplasm)
   H2O + Two disacharide linked murein units, tetrapeptide corsslinked tetrapeptide (A2pm->D-ala) (middle of chain) => Two linked disacharide tetrapeptide murein units (uncrosslinked, middle of chain)  (periplasm)
   Genes: YP_001329023.1

23. Murein lytic transglycosylase (murein4p4p) (periplasm)
   Two linked disacharide tetrapeptide murein units (uncrosslinked, middle of chain) => 2 N-Acetyl-D-glucosamine(anhydrous)N-Acetylmuramyl-tetrapeptide  (periplasm)
   Genes: YP_001314916.1 or YP_001314920.1 or YP_001326363.1 or YP_001328373.1 or YP_001328876.1 or YP_001329089.1

24. Murein L,D-endopeptidase (murein3px3p) (periplasm)
   H2O + Two disacharide linked murein units, tripeptide crosslinked tripeptide (A2pm->A2pm) (middle of chain) => Two linked disacharide tripeptide murein units (uncrosslinked, middle of chain)  (periplasm)
   Genes: YP_001325715.1 or YP_001326226.1 or YP_001327157.1 or YP_001328771.1

25. Murein lytic transglycosylase (murein3p3p) (periplasm)
   Two linked disacharide tripeptide murein units (uncrosslinked, middle of chain) => 2 N-Acetyl-D-glucosamine(anhydrous)N-Acetylmuramyl-tripeptide  (periplasm)
   Genes: YP_001314916.1 or YP_001314920.1 or YP_001326363.1 or YP_001328373.1 or YP_001328876.1 or YP_001329089.1

26. N-Acetyl-D-glucosamine(anhydrous)N-Acetylmuramyl-tripeptide amidase (periplasm)
   N-Acetyl-D-glucosamine(anhydrous)N-Acetylmuramyl-tripeptide + H2O => L-alanine-D-glutamate-meso-2,6-diaminoheptanedioate + N-Acetyl-D-glucosamine(anhydrous)N-Acetylmuramic acid  (periplasm)
   Genes: YP_001326647.1

27. Tripeptide (LalaDgluMdap) transport via ABC system (periplasm)
   ATP [cytosol] + H2O [cytosol] + L-alanine-D-glutamate-meso-2,6-diaminoheptanedioate [periplasm] => L-alanine-D-glutamate-meso-2,6-diaminoheptanedioate [cytosol] + ADP [cytosol] + H+ [cytosol] + Phosphate [cytosol]
   Genes: YP_001313415.1 and YP_001313416.1 and YP_001313417.1 and YP_001314324.1 and YP_001328521.1

28. Murein L,D-endopeptidase (murein5px3p) (periplasm)
   H2O + Two disacharide linked murein units, pentapeptide corsslinked tripeptide (A2pm->A2pm) (middle of chain) => Two linked disacharide pentapeptide and tripeptide murein units (uncrosslinked, middle of chain)  (periplasm)
   Genes: YP_001325715.1 or YP_001326226.1 or YP_001327157.1 or YP_001328771.1

29. Murein lytic transglycosylase (murein4p3p) (periplasm)
   Two linked disacharide tetrapeptide and tripeptide murein units (uncrosslinked, middle of chain) => N-Acetyl-D-glucosamine(anhydrous)N-Acetylmuramyl-tripeptide + N-Acetyl-D-glucosamine(anhydrous)N-Acetylmuramyl-tetrapeptide  (periplasm)
   Genes: YP_001314916.1 or YP_001314920.1 or YP_001326363.1 or YP_001328373.1 or YP_001328876.1 or YP_001329089.1

Subsystem: Murein Recycling